A KEGG organism pathway
Organism: Equus asinus (ass) (Eukaryotes > Animals > Mammals > Perissodactyla)
Derived from the reference map by orthology, which does not show that the pathway is active here.

Interactions and regulation (reference wiring, genes placed by orthology):
- Key: -> activation, -| inhibition, => induced expression, =| repressed expression, --- binding, -+- dissociation, ..> indirect effect, -/- lost interaction, ... state change.
- 106825024 [MHC1] group (106825024 [MHC1], 106825025 [MHC1], 106825028 [MHC1], 106825489 [MHC1], 106827642 [MHC1], 106827644 [MHC1], 106827951 [MHC1], 106831871 [MHC1], 106831887 [MHC1], 106836238 [MHC1], 106836252 [MHC1], 106836370 [MHC1], 106841657 [MHC1], 106843523 [MHC1], 106848244 [MHC1], 123287556 [MHC1], 123287558 [MHC1], 123288256 [MHC1]) -> 106833872 [TRBV]/106842561 [TRBV]
- CD80/CD86 -> CD28
- FASLG -> FAS
- 106827315 [MHC2] group (106827315 [MHC2], 106830298 [MHC2], 106830306 [MHC2], 106830318 [MHC2], 106833849 [MHC2], 106834610 [MHC2], 106834611 [MHC2], 106834616 [MHC2], 106834617 [MHC2], 106834618 [MHC2], 106834623 [MHC2], 106834624 [MHC2], 106834625 [MHC2], 106834638 [MHC2], 123288219 [MHC2]) -> 106833872 [TRBV]/106842561 [TRBV]
- CD40LG -> CD40
- 106827306 [IGH] --- 106825025 [MHC1] group (106825024 [MHC1], 106825025 [MHC1], 106825028 [MHC1], 106825489 [MHC1], 106827642 [MHC1], 106827644 [MHC1], 106827951 [MHC1], 106831871 [MHC1], 106831887 [MHC1], 106836238 [MHC1], 106836252 [MHC1], 106836370 [MHC1], 106841657 [MHC1], 106843523 [MHC1], 106848244 [MHC1], 123287556 [MHC1], 123287558 [MHC1], 123288256 [MHC1], 106827315 [MHC2], 106830298 [MHC2], 106830306 [MHC2], 106830318 [MHC2], 106833849 [MHC2], 106834610 [MHC2], 106834611 [MHC2], 106834616 [MHC2], 106834617 [MHC2], 106834618 [MHC2], 106834623 [MHC2], 106834624 [MHC2], 106834625 [MHC2], 106834638 [MHC2], 123288219 [MHC2])

Genes:
- 106828029: granzyme B-like isoform X1 [K01353; EC 3.4.21.79]
- 106828030: granzyme H-like [K01353; EC 3.4.21.79]
- 106830400: granzyme B-like [K01353; EC 3.4.21.79]
- 106830406: granzyme B-like isoform X3 [K01353; EC 3.4.21.79]
- 106830409: granzyme B-like isoform X1 [K01353; EC 3.4.21.79]
- 106830410: granzyme H-like [K01353; EC 3.4.21.79]
- 106830417: granzyme H-like [K01353; EC 3.4.21.79]
- 106848556: mast cell protease 8-like isoform X1 [K01353; EC 3.4.21.79]
- 106848588: granzyme B-like [K01353; EC 3.4.21.79]
- 106848589: granzyme H-like isoform X2 [K01353; EC 3.4.21.79]
- 106848592: granzyme B-like isoform X1 [K01353; EC 3.4.21.79]
- 106848611: granzyme H-like [K01353; EC 3.4.21.79]
- 106848613: granzyme B-like [K01353; EC 3.4.21.79]
- 123275657: granzyme B-like isoform X1 [K01353; EC 3.4.21.79]
- 123283066: granzyme B-like isoform X1 [K01353; EC 3.4.21.79]
- TNF (106825034): tumor necrosis factor isoform X1 [K03156]
- CD40 (106843047): tumor necrosis factor receptor superfamily member 5 isoform X1 [K03160]
- CD40LG (106825790): CD40 ligand [K03161]
- FASLG (106838669): tumor necrosis factor ligand superfamily member 6 [K04389]
- FAS (106822180): tumor necrosis factor receptor superfamily member 6 isoform X2 [K04390]
- IFNG (106843591): interferon gamma [K04687]
- IL12A (106824114): interleukin-12 subunit alpha [K05406]
- CD80 (106823733): T-lymphocyte activation antigen CD80 [K05412]
- CD86 (106823736): T-lymphocyte activation antigen CD86 isoform X1 [K05413]
- IL12B (106832166): interleukin-12 subunit beta [K05425]
- IL5 (106841017): interleukin-5 [K05428]
- IL2 (106834088): interleukin-2 [K05429]
- IL4 (106841015): interleukin-4 isoform X2 [K05430]
- IL10 (106823331): interleukin 10 [K05443]
- CD28 (106828142): T-cell-specific surface glycoprotein CD28 isoform X1 [K06470]
- 106825024: HLA class I histocompatibility antigen, alpha chain G-like [K06751]
- 106825025: saoe class I histocompatibility antigen, A alpha chain-like [K06751]
- 106825028: LOW QUALITY PROTEIN: class I histocompatibility antigen, Gogo-B*0101 alpha chain-like [K06751]
- 106825489: patr class I histocompatibility antigen, B-2 alpha chain-like [K06751]
- 106827642: HLA class I histocompatibility antigen, alpha chain G-like isoform X1 [K06751]
- 106827644: saoe class I histocompatibility antigen, A alpha chain-like [K06751]
- 106827951: HLA class I histocompatibility antigen, alpha chain G-like isoform X9 [K06751]
- 106831871: LOW QUALITY PROTEIN: class I histocompatibility antigen, Gogo-OKO alpha chain [K06751]
- 106831887: HLA class I histocompatibility antigen, alpha chain G-like isoform X1 [K06751]
- 106836238: class I histocompatibility antigen, Gogo-B*0103 alpha chain-like [K06751]
- 106836252: patr class I histocompatibility antigen, A-2 alpha chain-like isoform X1 [K06751]
- 106836370: popy Class I histocompatibility antigen, A-1 alpha chain-like [K06751]
- 106841657: HLA class I histocompatibility antigen, A alpha chain-like isoform X1 [K06751]
- 106843523: patr class I histocompatibility antigen, A-2 alpha chain isoform X1 [K06751]
- 106848244: patr class I histocompatibility antigen, A-126 alpha chain-like isoform X4 [K06751]
- 123287556: LOW QUALITY PROTEIN: class I histocompatibility antigen, Gogo-OKO alpha chain-like [K06751]
- 123287558: saoe class I histocompatibility antigen, A alpha chain-like [K06751]
- 123288256: HLA class I histocompatibility antigen, alpha chain G-like [K06751]
- 106827315: mamu class II histocompatibility antigen, DR alpha chain [K06752]
- 106830298: boLa class II histocompatibility antigen, DQB*0101 beta chain-like [K06752]
- 106830306: SLA class II histocompatibility antigen, DQ haplotype D alpha chain-like [K06752]
- 106830318: DLA class II histocompatibility antigen, DR-1 beta chain-like [K06752]
- 106833849: HLA class II histocompatibility antigen, DQ beta 2 chain-like isoform X1 [K06752]
- 106834610: HLA class II histocompatibility antigen, DM alpha chain isoform X1 [K06752]
- 106834611: HLA class II histocompatibility antigen, DM beta chain isoform X1 [K06752]
- 106834616: HLA class II histocompatibility antigen, DO beta chain-like isoform X1 [K06752]
- 106834617: DLA class II histocompatibility antigen, DR-1 beta chain [K06752]
- 106834618: DLA class II histocompatibility antigen, DR-1 beta chain isoform X1 [K06752]
- 106834623: LOW QUALITY PROTEIN: HLA class II histocompatibility antigen, DQ beta 2 chain [K06752]
- 106834624: HLA class II histocompatibility antigen, DQ alpha 2 chain-like isoform X4 [K06752]
- 106834625: HLA class II histocompatibility antigen, DQ alpha 2 chain-like [K06752]
- 106834638: HLA class II histocompatibility antigen, DO alpha chain [K06752]
- 123288219: DLA class II histocompatibility antigen, DR-1 beta chain-like [K06752]
- 106827306: immunoglobulin heavy chain [K06856]
- PRF1 (106830640): perforin-1 [K07818]
- 106833872: uncharacterized protein LOC106833872 [K10785]
- 106842561: uncharacterized protein LOC106842561 [K10785]

Name of this pathway: Allograft rejection - Equus asinus (ass)
KEGG pathway eai05330
Class: Human Diseases > Immune disease
